EMBL GEMs Methylocapsa aurea KYG T: Glycine and Serine Metabolism
Organism: Methylocapsa aurea KYG T
9 reactions and 13 genes.
The model file names no subsystems; reactions are grouped by the subsystem or pathway that their identifiers have in BiGG, VMH, KEGG or MetaCyc, so a group may be only a fragment of its pathway.

reaction | equation | compartment | EC | gene rule | PMID
DSERDHr: D-serine dehydrogenase | NADP+ + D-Serine ⇌ 2-Aminomalonate semialdehyde + H+ + NADPH | cytosol | - | WP_051952460.1 or WP_084572706.1 | -
LSERDHr: L-serine dehydrogenase | NADP+ + L-Serine ⇌ 2-Aminomalonate semialdehyde + H+ + NADPH | cytosol | 1.1.1.276 | WP_051952460.1 or WP_084572706.1 | -
GLYCK2: Glycerate kinase | ATP + (R)-Glycerate → D-Glycerate 2-phosphate + ADP + H+ | cytosol | 2.7.1.31 | WP_036260608.1 | -
PGCD: Phosphoglycerate dehydrogenase | 3-Phospho-D-glycerate + NAD+ → 3-Phosphohydroxypyruvate + H+ + NADH | cytosol | 1.1.1.95 | WP_036259690.1 or WP_036262805.1 | -
PSERT: Phosphoserine transaminase | 3-Phosphohydroxypyruvate + L-Glutamate → 2-Oxoglutarate + O-Phospho-L-serine | cytosol | 2.6.1.52 | WP_036259693.1 or WP_036262808.1 | -
PSP_L: Phosphoserine phosphatase (L-serine) | H2O + O-Phospho-L-serine → Phosphate + L-Serine | cytosol | 3.1.3.3 | WP_036259904.1 or WP_036262819.1 | -
GHMT2r: Glycine hydroxymethyltransferase, reversible | L-Serine + 5,6,7,8-Tetrahydrofolate ⇌ Glycine + H2O + 5,10-Methylenetetrahydrofolate | cytosol | 2.1.2.1 | WP_036261508.1 | -
GLYAT: Glycine C-acetyltransferase | Acetyl-CoA + Glycine ⇌ L-2-Amino-3-oxobutanoate + CoA | cytosol | 2.3.1.37 | WP_036261344.1 or WP_036262323.1 | -
SERD_L: L-serine deaminase | L-Serine → Ammonium + Pyruvate | cytosol | 4.3.1.19 | WP_036260761.1 | -

Genes: WP_051952460.1, WP_084572706.1, WP_036261508.1, WP_036261344.1, WP_036262323.1, WP_036260608.1, WP_036259690.1, WP_036262805.1, WP_036259693.1, WP_036262808.1, WP_036259904.1, WP_036262819.1, WP_036260761.1